Organism: Rattus norvegicus (translated from human by orthology)

Regulation collected from pathway and interaction resources:
- A0A0G2JSI8 regulates transcription of [this gene product] [HTRIdb; PMID 20610535]

Target: Serinc2
Identifier: A0A8I6AVM7